Organism: Urechidicola croceus. Proteins placed by automatic annotation (unreviewed entries).

Sub-pathway: CoA from (R)-pantothenate
Step 1 of 5: pantothenate kinase (EC 2.7.1.33). Genes: coaX (LPB138_06905, A0A1D8P7A2)
  (R)-pantothenate + ATP = (R)-4'-phosphopantothenate + ADP + H(+) [RHEA:16373]
Step 3 of 5: phosphopantothenoylcysteine decarboxylase (EC 4.1.1.36); phosphopantothenate--cysteine ligase (CTP) (EC 6.3.2.5). Genes: coaBC (LPB138_00140, A0A1D8P3M1)
  N-[(R)-4-phosphopantothenoyl]-L-cysteine + H(+) = (R)-4'-phosphopantetheine + CO2 [RHEA:16793]
  (R)-4'-phosphopantothenate + L-cysteine + CTP = N-[(R)-4-phosphopantothenoyl]-L-cysteine + CMP + diphosphate + H(+) [RHEA:19397]
Step 4 of 5: pantetheine-phosphate adenylyltransferase (EC 2.7.7.3). Genes: coaD (LPB138_14865, A0A1D8PBD3)
  (R)-4'-phosphopantetheine + ATP + H(+) = 3'-dephospho-CoA + diphosphate [RHEA:19801]
Step 5 of 5: dephospho-CoA kinase (EC 2.7.1.24). Genes: coaE (LPB138_01355, A0A1D8P4A8)
  3'-dephospho-CoA + ATP = ADP + CoA + H(+) [RHEA:18245]

Pathway: coenzyme A biosynthesis (cofactor biosynthesis) in Urechidicola croceus.
